A KEGG organism pathway
Organism: Thermoleophilum album (Prokaryotes > Bacteria > Actinomycetota > Thermoleophilum)
Genes are placed on KEGG's reference pathway by orthology. The organism may not use every step.

Genes
  JDY09_01645: tRNA-Met [K14230]
  JDY09_05490: tRNA-Ile [K14230]
  JDY09_05800: tRNA-Met [K14230]
  dnaK (JDY09_00510): molecular chaperone DnaK [K04043]
  groL (JDY09_09365): chaperonin GroEL [K04077; EC 5.6.1.7]

The pathway described above: Integrated stress response (ISR) signaling pathway - Thermoleophilum album
KEGG pathway talu04156
Class: Cellular Processes > Cell growth and death
